Organism: Cellulomonas uda. Proteins placed by automatic annotation (unreviewed entries).

Sub-pathway: phenylpyruvate from prephenate
Step 1 of 1: prephenate dehydratase (EC 4.2.1.51). Genes: pheA (CUD01_20650, A0A4Y3KAW7)
  prephenate + H(+) = 3-phenylpyruvate + CO2 + H2O [RHEA:21648]

Pathway: L-phenylalanine biosynthesis (amino-acid biosynthesis) in Cellulomonas uda.
